A KEGG organism pathway
Organism: Collimonas pratensis (Prokaryotes > Bacteria > Betaproteobacteria > Collimonas)
Genes are placed on KEGG's reference pathway by orthology. The organism may not use every step.

## Reaction sequence 1 (genes listed for only part of it)
1. L-Glutamate => 4-Aminobutanoate. Reaction R00261. No gene is listed for this step.
2. 4-Aminobutanoate <=> Succinate semialdehyde. 4-Aminobutanoate + 2-Oxoglutarate <=> Succinate semialdehyde + L-Glutamate (R01648, EC 2.6.1.19). Catalysed by 4-aminobutyrate aminotransferase: gabT (CPter91_5454).
3. Succinate semialdehyde => Succinate. Succinate semialdehyde + NAD+ + H2O <=> Succinate + NADH + H+ (R00713, EC 1.2.1.16). Catalysed by succinate-semialdehyde dehydrogenase / glutarate-semialdehyde dehydrogenase: CPter91_0386, gabD (CPter91_5449). Alternatively: Succinate semialdehyde + NADP+ + H2O <=> Succinate + NADPH + H+ (R00714, EC 1.2.1.16, 1.2.1.79). Catalysed by succinate-semialdehyde dehydrogenase / glutarate-semialdehyde dehydrogenase: CPter91_0386, gabD.

## Further reactions
- L-Glutamate <=> Ammonia + 2-Oxoglutarate. L-Glutamate + NAD+ + H2O <=> 2-Oxoglutarate + Ammonia + NADH + H+ (R00243, EC 1.4.1.2, 1.4.1.3). Catalysed by glutamate dehydrogenase (NAD(P)+): CPter91_4959; glutamate dehydrogenase: CPter91_2572.
- L-Glutamate <=> Ammonia + 2-Oxoglutarate. L-Glutamate + NADP+ + H2O <=> 2-Oxoglutarate + Ammonia + NADPH + H+ (R00248, EC 1.4.1.13, 1.4.1.3). Catalysed by glutamate dehydrogenase (NAD(P)+): CPter91_4959; glutamate synthase (NADPH) large chain: CPter91_0583; glutamate synthase (NADPH) small chain: gltD (CPter91_0584).
- L-Glutamine + 2-Oxoglutarate => L-Glutamate. 2 L-Glutamate + NADP+ <=> L-Glutamine + 2-Oxoglutarate + NADPH + H+ (R00114, EC 1.4.1.13). Catalysed by glutamate synthase (NADPH) large chain: CPter91_0583; glutamate synthase (NADPH) small chain: gltD.
- L-Glutamine => Ammonia + L-Glutamate. L-Glutamine + H2O <=> L-Glutamate + Ammonia (R00256, EC 6.3.5.5). Catalysed by carbamoyl-phosphate synthase large subunit: carB (CPter91_3255); carbamoyl-phosphate synthase small subunit: carA (CPter91_3256).
- L-Glutamine => Carbamoyl phosphate. 2 ATP + L-Glutamine + HCO3- + H2O <=> 2 ADP + Orthophosphate + L-Glutamate + Carbamoyl phosphate (R00575, EC 6.3.5.5). Catalysed by carbamoyl-phosphate synthase large subunit: carB; carbamoyl-phosphate synthase small subunit: carA.
- L-Glutamine => D-Glucosamine 6-phosphate. L-Glutamine + D-Fructose 6-phosphate <=> L-Glutamate + D-Glucosamine 6-phosphate (R00768, EC 2.6.1.16). Catalysed by glutamine---fructose-6-phosphate transaminase (isomerizing): glmS (CPter91_0448), nagB1 (CPter91_1548), nagB2 (CPter91_3370).
- L-Glutamine => 5-Phosphoribosylamine. 5-Phosphoribosylamine + Diphosphate + L-Glutamate <=> L-Glutamine + 5-Phospho-alpha-D-ribose 1-diphosphate + H2O (R01072, EC 2.4.2.14). Catalysed by amidophosphoribosyltransferase: purF (CPter91_2445).
- (S)-1-Pyrroline-5-carboxylate <=> L-Glutamate. (S)-1-Pyrroline-5-carboxylate + NAD+ + 2 H2O <=> L-Glutamate + NADH + H+ (R00707, EC 1.2.1.88). Catalysed by RHH-type transcriptional regulator, proline utilization regulon repressor / proline dehydrogenase / delta 1-pyrroline-5-carboxylate dehydrogenase: CPter91_5493.
- (S)-1-Pyrroline-5-carboxylate <=> L-Glutamate. (S)-1-Pyrroline-5-carboxylate + NADP+ + 2 H2O <=> L-Glutamate + NADPH + H+ (R00708, EC 1.2.1.88). Catalysed by RHH-type transcriptional regulator, proline utilization regulon repressor / proline dehydrogenase / delta 1-pyrroline-5-carboxylate dehydrogenase: CPter91_5493.
- L-Alanine <=> Pyruvate. L-Alanine + 2-Oxoglutarate <=> Pyruvate + L-Glutamate (R00258, EC 2.6.1.2). Catalysed by alanine-synthesizing transaminase: CPter91_3201.
- L-Alanine => Pyruvate. L-Alanine + Glyoxylate <=> Pyruvate + Glycine (R00369, EC 2.6.1.44). Catalysed by alanine-glyoxylate transaminase / serine-glyoxylate transaminase / serine-pyruvate transaminase: CPter91_0046.
- L-Aspartate <=> Oxaloacetate. L-Aspartate + 2-Oxoglutarate <=> Oxaloacetate + L-Glutamate (R00355, EC 2.6.1.1). Catalysed by aspartate aminotransferase: CPter91_0437.
- L-Aspartate => Oxaloacetate. L-Aspartate + H2O + Oxygen <=> Oxaloacetate + Ammonia + Hydrogen peroxide (R00357, EC 1.4.3.16). Catalysed by L-aspartate oxidase: nadB (CPter91_3591).
- L-Aspartate => L-Alanine. L-Aspartate <=> L-Alanine + CO2 (R00397, EC 4.1.1.12). Catalysed by aspartate 4-decarboxylase: aspD (CPter91_0121).
- L-Asparagine => L-Aspartate. L-Asparagine + H2O <=> L-Aspartate + Ammonia (R00485, EC 3.5.1.1). Catalysed by L-asparaginase: CPter91_5514; L-asparaginase / beta-aspartyl-peptidase: CPter91_0689.
- L-Aspartate => N6-(1,2-Dicarboxyethyl)-AMP. GTP + IMP + L-Aspartate <=> GDP + Orthophosphate + N6-(1,2-Dicarboxyethyl)-AMP (R01135, EC 6.3.4.4). Catalysed by adenylosuccinate synthase: purA (CPter91_2493).
- N6-(1,2-Dicarboxyethyl)-AMP => Fumarate. N6-(1,2-Dicarboxyethyl)-AMP <=> Fumarate + AMP (R01083, EC 4.3.2.2). Catalysed by adenylosuccinate lyase: purB (CPter91_0889).
- L-Aspartate => N-Carbamoyl-L-aspartate. Carbamoyl phosphate + L-Aspartate <=> Orthophosphate + N-Carbamoyl-L-aspartate (R01397, EC 2.1.3.2). Catalysed by aspartate carbamoyltransferase catalytic subunit: pyrB (CPter91_0927), pyrB (CPter91_5487).
- L-Aspartate => N-(L-Arginino)succinate. ATP + L-Citrulline + L-Aspartate <=> AMP + Diphosphate + N-(L-Arginino)succinate (R01954, EC 6.3.4.5). Catalysed by argininosuccinate synthase: argG (CPter91_1246).
- N-(L-Arginino)succinate => Fumarate. N-(L-Arginino)succinate <=> Fumarate + L-Arginine (R01086, EC 4.3.2.1). Catalysed by argininosuccinate lyase: argH (CPter91_1615).

The pathway described above: Alanine, aspartate and glutamate metabolism - Collimonas pratensis
KEGG pathway cpra00250
Class: Metabolism > Amino acid metabolism
